Fruitfly-GEM: Transport reactions (part 13 of 21)
Organism: Drosophila melanogaster
3878 reactions and 378 genes.

reaction | equation | compartment | EC | gene rule | PMID
Transport of Glycylsarcosine by the Apical Pept1 Amino Acid Transporters | H+ [extracellular] + Glycylsarcosine [extracellular] => H+ [cytosol] + Glycylsarcosine [cytosol] | several | - | CG2930 or yin | 7858848, 14965252, 14977407, 10330047
transport of spermidine (cytosol to peroxisome) | spermidine [cytosol] <=> spermidine [peroxisome] | several | - | CG7970 | 19352492
transport of benzo[a]pyrene (cytosol to extracellular) | benzo[a]pyrene [extracellular] => benzo[a]pyrene [cytosol] | several | - | - | -
transport of naphthalene (cytosol to extracellular) | naphthalene [extracellular] => naphthalene [cytosol] | several | - | - | -
transport of aflatoxin B1 (cytosol to extracellular) | aflatoxin B1 [extracellular] => aflatoxin B1 [cytosol] | several | - | - | -
transport of trichloroethene (cytosol to extracellular) | trichloroethene [extracellular] => trichloroethene [cytosol] | several | - | - | -
transport of bromobenzene (cytosol to extracellular) | bromobenzene [extracellular] => bromobenzene [cytosol] | several | - | - | -
transport of 7,12-dimethylbenz[a]anthracene (cytosol to extracellular) | 7,12-dimethylbenz[a]anthracene [extracellular] => 7,12-dimethylbenz[a]anthracene [cytosol] | several | - | - | -
transport of 4-(n-nitrosomethylamino)-1-(3-pyridyl)... (cytosol to extracellular) | 4-(n-nitrosomethylamino)-1-(3-pyridyl)-1-butanone [extracellular] => 4-(n-nitrosomethylamino)-1-(3-pyridyl)-1-butanone [cytosol] | several | - | - | -
transport of 1-nitronaphthalene (cytosol to extracellular) | 1-nitronaphthalene [extracellular] => 1-nitronaphthalene [cytosol] | several | - | - | -
transport of 1,1-dichloroethylene (cytosol to extracellular) | 1,1-dichloroethylene [extracellular] => 1,1-dichloroethylene [cytosol] | several | - | - | -
transport of 1,2-dibromoethane (cytosol to extracellular) | 1,2-dibromoethane [extracellular] => 1,2-dibromoethane [cytosol] | several | - | - | -
Transport of Leucylglycine by the Apical Pept1 Amino Acid Transporters | H+ [extracellular] + Leucyl-Glycine [extracellular] => H+ [cytosol] + Leucyl-Glycine [cytosol] | several | - | CG2930 or yin | 7858848, 14965252, 14977407, 10330047
transport of G00032 (extracellular to Golgi apparatus) | G00032 [Golgi apparatus] => G00032 [extracellular] | several | - | - | -
transport of [protein]-L-serine (cytosol to lysosome) | [protein]-L-serine [cytosol] <=> [protein]-L-serine [lysosome] | several | - | - | -
transport of [protein]-L-serine (lysosome to endoplasmic reticulum) | [protein]-L-serine [lysosome] <=> [protein]-L-serine [endoplasmic reticulum] | several | - | - | -
transport of [protein]-L-serine (Golgi apparatus to lysosome) | [protein]-L-serine [Golgi apparatus] <=> [protein]-L-serine [lysosome] | several | - | - | -
transport of Xyl-L-Ser-[protein] (Golgi apparatus to endoplasmic reticulum) | Xyl-L-Ser-[protein] [endoplasmic reticulum] => Xyl-L-Ser-[protein] [Golgi apparatus] | several | - | - | -
transport of heparan sulfate proteoglycan (extracellular to Golgi apparatus) | heparan sulfate proteoglycan [Golgi apparatus] => heparan sulfate proteoglycan [extracellular] | several | - | - | -
transport of heparan sulfate proteoglycan (extracellular to lysosome) | heparan sulfate proteoglycan [extracellular] => heparan sulfate proteoglycan [lysosome] | several | - | - | -
transport of D-xylose (cytosol to lysosome) | D-xylose [lysosome] => D-xylose [cytosol] | several | - | - | -
transport of D-xylose (cytosol to extracellular) | D-xylose [cytosol] <=> D-xylose [extracellular] | several | - | Glut1 | -
transport of xylitol (cytosol to extracellular) | xylitol [cytosol] <=> xylitol [extracellular] | several | - | - | -
transport of dolichyl-phosphate (cytosol to endoplasmic reticulum) | dolichyl-phosphate [endoplasmic reticulum] => dolichyl-phosphate [cytosol] | several | - | - | -
transport of dolichyl-phosphate-D-mannose (cytosol to endoplasmic reticulum) | dolichyl-phosphate-D-mannose [cytosol] => dolichyl-phosphate-D-mannose [endoplasmic reticulum] | several | - | - | -
transport of G00006 (cytosol to endoplasmic reticulum) | G00006 [cytosol] => G00006 [endoplasmic reticulum] | several | - | - | -
transport of [protein]-L-asparagine (cytosol to lysosome) | [protein]-L-asparagine [cytosol] <=> [protein]-L-asparagine [lysosome] | several | - | - | -
transport of [protein]-L-asparagine (lysosome to endoplasmic reticulum) | [protein]-L-asparagine [lysosome] <=> [protein]-L-asparagine [endoplasmic reticulum] | several | - | - | -
transport of glucosyl-(alpha-D-mannosyl)6... (Golgi apparatus to endoplasmic reticulum) | glucosyl-(alpha-D-mannosyl)6-beta-D-mannosyl-diacetylchitobiosyl-L-asparagine (protein) [endoplasmic reticulum] => glucosyl-(alpha-D-mannosyl)6-beta-D-mannosyl-diacetylchitobiosyl-L-asparagine (protein) [Golgi apparatus] | several | - | - | -
transport of (alpha-D-Glucosyl)3-(alpha-D... (Golgi apparatus to endoplasmic reticulum) | (alpha-D-Glucosyl)3-(alpha-D-mannosyl)8-beta-D-mannosyl-diacetylchitobiosyl-L-asparagine (protein) [endoplasmic reticulum] => (alpha-D-Glucosyl)3-(alpha-D-mannosyl)8-beta-D-mannosyl-diacetylchitobiosyl-L-asparagine (protein) [Golgi apparatus] | several | - | - | -
transport of (alpha-D-Glucosyl)2-(alpha-D... (Golgi apparatus to endoplasmic reticulum) | (alpha-D-Glucosyl)2-(alpha-D-mannosyl)8-beta-D-mannosyl-diacetylchitobiosyl-L-asparagine (protein) [endoplasmic reticulum] => (alpha-D-Glucosyl)2-(alpha-D-mannosyl)8-beta-D-mannosyl-diacetylchitobiosyl-L-asparagine (protein) [Golgi apparatus] | several | - | - | -
transport of (alpha-D-Glucosyl)-(alpha-D... (Golgi apparatus to endoplasmic reticulum) | (alpha-D-Glucosyl)-(alpha-D-mannosyl)8-beta-D-mannosyl-diacetylchitobiosyl-L-asparagine (protein) [endoplasmic reticulum] => (alpha-D-Glucosyl)-(alpha-D-mannosyl)8-beta-D-mannosyl-diacetylchitobiosyl-L-asparagine (protein) [Golgi apparatus] | several | - | - | -
transport of glucosyl-(alpha-D-mannosyl)7... (Golgi apparatus to endoplasmic reticulum) | glucosyl-(alpha-D-mannosyl)7-beta-D-mannosyl-diacetylchitobiosyl-L-asparagine, isoform B (protein) [endoplasmic reticulum] => glucosyl-(alpha-D-mannosyl)7-beta-D-mannosyl-diacetylchitobiosyl-L-asparagine, isoform B (protein) [Golgi apparatus] | several | - | - | -
transport of glucosyl-(alpha-D-mannosyl)7... (Golgi apparatus to endoplasmic reticulum) | glucosyl-(alpha-D-mannosyl)7-beta-D-mannosyl-diacetylchitobiosyl-L-asparagine, isoform C (protein) [endoplasmic reticulum] => glucosyl-(alpha-D-mannosyl)7-beta-D-mannosyl-diacetylchitobiosyl-L-asparagine, isoform C (protein) [Golgi apparatus] | several | - | - | -
transport of (alpha-D-mannosyl)7-beta-D... (Golgi apparatus to endoplasmic reticulum) | (alpha-D-mannosyl)7-beta-D-mannosyl-diacetylchitobiosyl-L-asparagine, isoform B (protein) [endoplasmic reticulum] => (alpha-D-mannosyl)7-beta-D-mannosyl-diacetylchitobiosyl-L-asparagine, isoform B (protein) [Golgi apparatus] | several | - | - | -
transport of (alpha-D-mannosyl)8-beta-D... (Golgi apparatus to endoplasmic reticulum) | (alpha-D-mannosyl)8-beta-D-mannosyl-diacetylchitobiosyl-L-asparagine (protein) [endoplasmic reticulum] => (alpha-D-mannosyl)8-beta-D-mannosyl-diacetylchitobiosyl-L-asparagine (protein) [Golgi apparatus] | several | - | - | -
transport of G00022 (extracellular to Golgi apparatus) | G00022 [Golgi apparatus] => G00022 [extracellular] | several | - | - | -
transport of keratan sulfate I (extracellular to Golgi apparatus) | keratan sulfate I [Golgi apparatus] => keratan sulfate I [extracellular] | several | - | - | -
transport of keratan sulfate I (extracellular to lysosome) | keratan sulfate I [extracellular] => keratan sulfate I [lysosome] | several | - | - | -
transport of mannose (cytosol to lysosome) | mannose [lysosome] => mannose [cytosol] | several | - | - | -
transport of mannose (cytosol to extracellular) | mannose [cytosol] <=> mannose [extracellular] | several | - | Glut1 or sut2 or sut3 or sut1 | 12750891
transport of [protein]-L-serine (cytosol to Golgi apparatus) | [protein]-L-serine [cytosol] <=> [protein]-L-serine [Golgi apparatus] | several | - | - | -
transport of UDP-N-acetylglucosamine (cytosol to Golgi apparatus) | UDP-N-acetylglucosamine [cytosol] => UDP-N-acetylglucosamine [Golgi apparatus] | several | - | - | -
transport of sialyl-Tn antigen (cytosol to Golgi apparatus) | sialyl-Tn antigen [Golgi apparatus] => sialyl-Tn antigen [cytosol] | several | - | - | -
transport of sialyl-Tn antigen (cytosol to extracellular) | sialyl-Tn antigen [cytosol] <=> sialyl-Tn antigen [extracellular] | several | - | - | -
transport of keratan sulfate II (extracellular to Golgi apparatus) | keratan sulfate II (core 2-linked) [Golgi apparatus] => keratan sulfate II (core 2-linked) [extracellular] | several | - | - | -
transport of keratan sulfate II (core 2-linked) (extracellular to lysosome) | keratan sulfate II (core 2-linked) [extracellular] => keratan sulfate II (core 2-linked) [lysosome] | several | - | - | -
transport of UDP-N-acetyl-D-galactosamine (cytosol to lysosome) | UDP-N-acetyl-D-galactosamine [cytosol] <=> UDP-N-acetyl-D-galactosamine [lysosome] | several | - | - | -
transport of keratan sulfate II (extracellular to Golgi apparatus) | keratan sulfate II (core 4-linked) [Golgi apparatus] => keratan sulfate II (core 4-linked) [extracellular] | several | - | - | -
transport of keratan sulfate II (core 4-linked) (extracellular to lysosome) | keratan sulfate II (core 4-linked) [extracellular] => keratan sulfate II (core 4-linked) [lysosome] | several | - | - | -
transport of chondroitin sulfate A... (extracellular to Golgi apparatus) | chondroitin sulfate A (GalNAc4S-GlcA) proteoglycan [Golgi apparatus] => chondroitin sulfate A (GalNAc4S-GlcA) proteoglycan [extracellular] | several | - | - | -
transport of chondroitin sulfate A... (extracellular to lysosome) | chondroitin sulfate A (GalNAc4S-GlcA) proteoglycan [extracellular] => chondroitin sulfate A (GalNAc4S-GlcA) proteoglycan [lysosome] | several | - | - | -
transport of chondroitin sulfate B -... (extracellular to Golgi apparatus) | chondroitin sulfate B - dermatan sulfate (IdoA2S-GalNAc4S) proteoglycan [Golgi apparatus] => chondroitin sulfate B - dermatan sulfate (IdoA2S-GalNAc4S) proteoglycan [extracellular] | several | - | - | -
transport of chondroitin sulfate B -... (extracellular to lysosome) | chondroitin sulfate B - dermatan sulfate (IdoA2S-GalNAc4S) proteoglycan [extracellular] => chondroitin sulfate B - dermatan sulfate (IdoA2S-GalNAc4S) proteoglycan [lysosome] | several | - | - | -
transport of chondroitin sulfate C... (extracellular to Golgi apparatus) | chondroitin sulfate C (GalNAc6S-GlcA) proteoglycan [Golgi apparatus] => chondroitin sulfate C (GalNAc6S-GlcA) proteoglycan [extracellular] | several | - | - | -
transport of chondroitin sulfate C... (extracellular to lysosome) | chondroitin sulfate C (GalNAc6S-GlcA) proteoglycan [extracellular] => chondroitin sulfate C (GalNAc6S-GlcA) proteoglycan [lysosome] | several | - | - | -
transport of chondroitin sulfate D... (extracellular to Golgi apparatus) | chondroitin sulfate D (GlcNAc6S-GlcA2S) proteoglycan [Golgi apparatus] => chondroitin sulfate D (GlcNAc6S-GlcA2S) proteoglycan [extracellular] | several | - | - | -
transport of chondroitin sulfate D... (extracellular to lysosome) | chondroitin sulfate D (GlcNAc6S-GlcA2S) proteoglycan [extracellular] => chondroitin sulfate D (GlcNAc6S-GlcA2S) proteoglycan [lysosome] | several | - | - | -
transport of chondroitin sulfate E... (extracellular to Golgi apparatus) | chondroitin sulfate E (GalNAc4,6diS-GlcA) proteoglycan [Golgi apparatus] => chondroitin sulfate E (GalNAc4,6diS-GlcA) proteoglycan [extracellular] | several | - | - | -
transport of chondroitin sulfate E... (extracellular to lysosome) | chondroitin sulfate E (GalNAc4,6diS-GlcA) proteoglycan [extracellular] => chondroitin sulfate E (GalNAc4,6diS-GlcA) proteoglycan [lysosome] | several | - | - | -
transport of hyaluronate (extracellular to lysosome) | hyaluronate [extracellular] => hyaluronate [lysosome] | several | - | - | -
transport of PA6 (extracellular to Golgi apparatus) | PA6 [Golgi apparatus] => PA6 [extracellular] | several | - | - | -
transport of PA6 (extracellular to lysosome) | PA6 [extracellular] => PA6 [lysosome] | several | - | - | -
transport of n2m2nmasn (extracellular to Golgi apparatus) | n2m2nmasn [Golgi apparatus] <=> n2m2nmasn [extracellular] | several | - | - | -
transport of n2m2nmasn (extracellular to lysosome) | n2m2nmasn [extracellular] => n2m2nmasn [lysosome] | several | - | - | -
transport of acylglycerone-phosphate (cytosol to peroxisome) | acylglycerone-phosphate [cytosol] <=> acylglycerone-phosphate [peroxisome] | several | - | - | -
transport of alkyl-glycerone-3-phosphate (cytosol to peroxisome) | alkyl-glycerone-3-phosphate [cytosol] <=> alkyl-glycerone-3-phosphate [peroxisome] | several | - | - | -
transport of 2-acetyl-1-alkyl-sn-glycero-3... (cytosol to extracellular) | 2-acetyl-1-alkyl-sn-glycero-3-phosphocholine [cytosol] <=> 2-acetyl-1-alkyl-sn-glycero-3-phosphocholine [extracellular] | several | - | - | -
transport of 1-organyl-2-lyso-sn-glycero-3... (cytosol to extracellular) | 1-organyl-2-lyso-sn-glycero-3-phosphocholine [cytosol] <=> 1-organyl-2-lyso-sn-glycero-3-phosphocholine [extracellular] | several | - | - | -
transport of 5-hydroxy-L-tryptophan (cytosol to extracellular) | 3 5-hydroxy-L-tryptophan [cytosol] + 2 ATP [cytosol] + 2 H2O [cytosol] => 3 5-hydroxy-L-tryptophan [extracellular] + 2 ADP [cytosol] + 2 H+ [cytosol] + 2 Pi [cytosol] | several | - | - | -
transport of adrenaline (cytosol to extracellular) | 3 adrenaline [cytosol] + 2 ATP [cytosol] + 2 H2O [cytosol] => 2 ADP [cytosol] + 3 adrenaline [extracellular] + 2 H+ [cytosol] + 2 Pi [cytosol] | several | - | Vmat | -
transport of adrenaline (cytosol to extracellular) | adrenaline [cytosol] <=> adrenaline [extracellular] | several | - | Orct or Ent3 or Balat or CG42269 or CG4630 or CG7084 or CG7458 or CarT or SLC22A | -
transport of H+ (cytosol to mitochondria) | H+ [cytosol] => H+ [mitochondria] | several | - | Bmcp or Ucp4A | -
transport of 5-pp-inspP5 (cytosol to nucleus) | 5-pp-inspP5 [cytosol] <=> 5-pp-inspP5 [nucleus] | several | - | - | -
transport of apoC-lys (cytosol to extracellular) | apoC-lys [cytosol] <=> apoC-lys [extracellular] | several | - | - | -
transport of biocytin (cytosol to nucleus) | biocytin [cytosol] <=> biocytin [nucleus] | several | - | - | -
transport of 1-methylnicotinamide (cytosol to extracellular) | 1-methylnicotinamide [cytosol] + ATP [cytosol] + H2O [cytosol] => 1-methylnicotinamide [extracellular] + ADP [cytosol] + H+ [cytosol] + Pi [cytosol] | several | - | - | -
transport of 1-methylnicotinamide (cytosol to extracellular) | 1-methylnicotinamide [cytosol] <=> 1-methylnicotinamide [extracellular] | several | - | Orct or Balat or CG42269 or CG4630 or CG7084 or CG7458 or CarT or SLC22A | -
transport of cys-gly (cytosol to extracellular) | cys-gly [extracellular] + 2 H+ [extracellular] => cys-gly [cytosol] + 2 H+ [cytosol] | several | - | CG2930 or yin | -
transport of PNP (cytosol to extracellular) | PNP [cytosol] <=> PNP [extracellular] | several | - | - | -
transport of cAMP (cytosol to extracellular) | ATP [cytosol] + cAMP [cytosol] + H2O [cytosol] => ADP [cytosol] + cAMP [extracellular] + H+ [cytosol] + Pi [cytosol] | several | - | CG31792 or CG7627 or Mrp4 or Mrp5 or l(2)03659 [l_2_03659] | -
transport of cGMP (cytosol to extracellular) | ATP [cytosol] + cGMP [cytosol] + H2O [cytosol] => ADP [cytosol] + cGMP [extracellular] + H+ [cytosol] + Pi [cytosol] | several | - | CG31792 or CG7627 or Mrp4 or Mrp5 or l(2)03659 [l_2_03659] | -
transport of H+ and K+ (cytosol to Golgi apparatus) | H+ [cytosol] + K+ [Golgi apparatus] <=> H+ [Golgi apparatus] + K+ [cytosol] | several | - | Nhe3 | -
transport of H+ and Na+ (cytosol to Golgi apparatus) | H+ [cytosol] + Na+ [Golgi apparatus] <=> H+ [Golgi apparatus] + Na+ [cytosol] | several | - | Nhe3 or Nhe1 | -
transport of glyoxalate (cytosol to peroxisome) | glyoxalate [cytosol] <=> glyoxalate [peroxisome] | several | - | CG7970 | 19352492
transport of glyoxalate (cytosol to mitochondria) | glyoxalate [cytosol] <=> glyoxalate [mitochondria] | several | - | - | -
transport of adenine (cytosol to lysosome) | adenine [cytosol] <=> adenine [lysosome] | several | - | Ent1 | -
transport of AMP (cytosol to lysosome) | AMP [cytosol] <=> AMP [lysosome] | several | - | - | -
transport of AMP (cytosol to nucleus) | AMP [cytosol] <=> AMP [nucleus] | several | - | - | -
transport of CMP (cytosol to lysosome) | CMP [cytosol] <=> CMP [lysosome] | several | - | - | -
transport of dTMP (cytosol to lysosome) | dTMP [cytosol] <=> dTMP [lysosome] | several | - | - | -
transport of CoA (cytosol to lysosome) | CoA [cytosol] <=> CoA [lysosome] | several | - | - | -
transport of dephospho-CoA (cytosol to lysosome) | dephospho-CoA [cytosol] <=> dephospho-CoA [lysosome] | several | - | - | -
transport of heme (cytosol to extracellular) | heme [cytosol] <=> heme [extracellular] | several | - | CG15553 or CG30344 or CG30345 or CG8008 or CG8046 | 17129779
transport of PAPS (cytosol to Golgi apparatus) | PAPS [cytosol] <=> PAPS [Golgi apparatus] | several | - | sll | -
transport of GDP and H+ (cytosol to Golgi apparatus) | GDP [cytosol] + H+ [cytosol] <=> GDP [Golgi apparatus] + H+ [Golgi apparatus] | several | - | Kap-α1 or Ranbp16 or ebo | -
Transport of 3Aib_D into Mitochondria | D-3-amino-isobutanoate [cytosol] <=> D-3-amino-isobutanoate [mitochondria] | several | - | - | -
transport of succinyl-CoA (cytosol to mitochondria) | H+ [inner mitochondria] + succinyl-CoA [cytosol] => H+ [mitochondria] + succinyl-CoA [mitochondria] | several | - | Acbp1 | -
transport of H2O2 (cytosol to lysosome) | H2O2 [cytosol] <=> H2O2 [lysosome] | several | - | - | 8386686
transport of H2O2 (cytosol to nucleus) | H2O2 [cytosol] <=> H2O2 [nucleus] | several | - | - | -
transport of Pi (cytosol to nucleus) | Pi [cytosol] <=> Pi [nucleus] | several | - | - | -
transport of SAM (cytosol to nucleus) | SAM [cytosol] <=> SAM [nucleus] | several | - | - | -
transport of SAM (cytosol to endoplasmic reticulum) | SAM [cytosol] <=> SAM [endoplasmic reticulum] | several | - | - | -
transport of SAH (cytosol to nucleus) | SAH [cytosol] <=> SAH [nucleus] | several | - | - | -
transport of SAH (cytosol to endoplasmic reticulum) | SAH [cytosol] <=> SAH [endoplasmic reticulum] | several | - | - | -
transport of SAH and SAM (cytosol to mitochondria) | SAH [cytosol] + SAM [mitochondria] <=> SAH [mitochondria] + SAM [cytosol] | several | - | CG4743 | 14674884
transport of NAD+ (cytosol to endoplasmic reticulum) | NAD+ [endoplasmic reticulum] => NAD+ [cytosol] | several | - | - | -
transport of NAD+ (cytosol to nucleus) | NAD+ [cytosol] <=> NAD+ [nucleus] | several | - | - | -
transport of NAD+ (cytosol to extracellular) | NAD+ [cytosol] => NAD+ [extracellular] | several | - | - | -
transport of NADH (cytosol to endoplasmic reticulum) | NADH [cytosol] => NADH [endoplasmic reticulum] | several | - | - | -
transport of NADP+ (cytosol to peroxisome) | NADP+ [peroxisome] => NADP+ [cytosol] | several | - | - | -
transport of NADP+ (cytosol to endoplasmic reticulum) | NADP+ [endoplasmic reticulum] => NADP+ [cytosol] | several | - | - | -
transport of NADPH (cytosol to peroxisome) | NADPH [cytosol] => NADPH [peroxisome] | several | - | - | -
transport of NADPH (cytosol to endoplasmic reticulum) | NADPH [cytosol] => NADPH [endoplasmic reticulum] | several | - | - | -
transport of ADP (cytosol to extracellular) | ADP [cytosol] => ADP [extracellular] | several | - | - | -
transport of AMP (cytosol to endoplasmic reticulum) | AMP [cytosol] <=> AMP [endoplasmic reticulum] | several | - | - | -
transport of ATP (cytosol to nucleus) | ATP [cytosol] <=> ATP [nucleus] | several | - | - | -
transport of CTP (cytosol to extracellular) | CTP [cytosol] => CTP [extracellular] | several | - | - | -
transport of FADH2 (cytosol to endoplasmic reticulum) | FADH2 [cytosol] => FADH2 [endoplasmic reticulum] | several | - | - | -
transport of FAD (cytosol to endoplasmic reticulum) | FAD [endoplasmic reticulum] => FAD [cytosol] | several | - | - | -
transport of GTP (cytosol to nucleus) | GTP [cytosol] <=> GTP [nucleus] | several | - | - | -
transport of H+ (cytosol to Golgi apparatus) | H+ [cytosol] <=> H+ [Golgi apparatus] | several | - | - | -
transport of CO (cytosol to extracellular) | CO [cytosol] <=> CO [extracellular] | several | - | - | -
Diffusion of S-Adenosyl-L-Homocysteine | SAH [mitochondria] <=> SAH [cytosol] | several | - | - | 8283303
Transport of Q10 | ubiquinone [extracellular] <=> ubiquinone [cytosol] | several | - | - | -
Transport of dATP into Mitochondria | dATP [cytosol] => dATP [mitochondria] | several | - | - | 16816105, 17403938
transport of dITP (cytosol to nucleus) | dITP [cytosol] <=> dITP [nucleus] | several | - | - | -
transport of dTDP (cytosol to nucleus) | dTDP [cytosol] <=> dTDP [nucleus] | several | - | - | -
transport of dTTP (cytosol to nucleus) | dTTP [cytosol] <=> dTTP [nucleus] | several | - | - | -
transport of dATP (cytosol to nucleus) | dATP [cytosol] <=> dATP [nucleus] | several | - | - | -
transport of dIDP (cytosol to nucleus) | dIDP [cytosol] <=> dIDP [nucleus] | several | - | - | -
transport of ethanolamine (cytosol to extracellular) | ethanolamine [cytosol] <=> ethanolamine [extracellular] | several | - | - | -
transport of dITP (cytosol to mitochondria) | dITP [cytosol] <=> dITP [mitochondria] | several | - | - | -
transport of dITP (cytosol to extracellular) | dITP [cytosol] <=> dITP [extracellular] | several | - | - | -
transport of hemoglobin (cytosol to extracellular) | hemoglobin [cytosol] <=> hemoglobin [extracellular] | several | - | - | 12883891, 12856180, 11023036, 1554704, 18021224, 4553030, 793184, 8725559, 8781017, 12739169
transport of selenate (cytosol to extracellular) | Na+ [extracellular] + selenate [extracellular] => Na+ [cytosol] + selenate [cytosol] | several | - | CG33934 | -
transport of dihydroneopterin (cytosol to extracellular) | dihydroneopterin [cytosol] <=> dihydroneopterin [extracellular] | several | - | - | -
transport of de-Fuc form of PA6 (extracellular to lysosome) | de-Fuc form of PA6 [extracellular] => de-Fuc form of PA6 [lysosome] | several | - | - | -
transport of 10-formyl-THF-glu(5) (cytosol to mitochondria) | 10-formyl-THF-glu(5) [mitochondria] => 10-formyl-THF-glu(5) [cytosol] | several | - | - | -
transport of 10-formyl-THF-glu(5) (cytosol to lysosome) | 10-formyl-THF-glu(5) [cytosol] => 10-formyl-THF-glu(5) [lysosome] | several | - | - | -
transport of 10-formyl-THF-glu(6) (cytosol to mitochondria) | 10-formyl-THF-glu(6) [mitochondria] => 10-formyl-THF-glu(6) [cytosol] | several | - | - | -
transport of 10-formyl-THF-glu(6) (cytosol to lysosome) | 10-formyl-THF-glu(6) [cytosol] => 10-formyl-THF-glu(6) [lysosome] | several | - | - | -
transport of 10-formyl-THF-glu(7) (cytosol to mitochondria) | 10-formyl-THF-glu(7) [mitochondria] => 10-formyl-THF-glu(7) [cytosol] | several | - | - | -
transport of 10-formyl-THF-glu(7) (cytosol to lysosome) | 10-formyl-THF-glu(7) [cytosol] => 10-formyl-THF-glu(7) [lysosome] | several | - | - | -
transport of 10-formyl-THF (cytosol to lysosome) | 10-formyl-THF [cytosol] <=> 10-formyl-THF [lysosome] | several | - | - | -
transport of 11-deoxycortisol (cytosol to endoplasmic reticulum) | 11-deoxycortisol [cytosol] <=> 11-deoxycortisol [endoplasmic reticulum] | several | - | - | -
transport of 11-deoxycorticosterone (cytosol to endoplasmic reticulum) | 11-deoxycorticosterone [cytosol] <=> 11-deoxycorticosterone [endoplasmic reticulum] | several | - | - | -
transport of estrone 3-sulfate (cytosol to extracellular) | estrone 3-sulfate [extracellular] + 2 Na+ [extracellular] => estrone 3-sulfate [cytosol] + 2 Na+ [cytosol] | several | - | CG11655 | -
transport of pregnenolone sulfate (cytosol to endoplasmic reticulum) | pregnenolone sulfate [cytosol] <=> pregnenolone sulfate [endoplasmic reticulum] | several | - | - | -
transport of dehydroepiandrosterone (cytosol to endoplasmic reticulum) | dehydroepiandrosterone [cytosol] <=> dehydroepiandrosterone [endoplasmic reticulum] | several | - | - | -
transport of testosterone (cytosol to endoplasmic reticulum) | testosterone [cytosol] <=> testosterone [endoplasmic reticulum] | several | - | - | -
transport of 6beta-hydroxytestosterone (cytosol to endoplasmic reticulum) | 6beta-hydroxytestosterone [cytosol] <=> 6beta-hydroxytestosterone [endoplasmic reticulum] | several | - | - | -
transport of 6beta-hydroxytestosterone (cytosol to extracellular) | 6beta-hydroxytestosterone [cytosol] <=> 6beta-hydroxytestosterone [extracellular] | several | - | - | -
transport of estrone-glucuronide (cytosol to endoplasmic reticulum) | estrone-glucuronide [cytosol] <=> estrone-glucuronide [endoplasmic reticulum] | several | - | - | -
transport of estrone-glucuronide (cytosol to extracellular) | ATP [cytosol] + estrone-glucuronide [cytosol] + H2O [cytosol] => ADP [cytosol] + estrone-glucuronide [extracellular] + H+ [cytosol] + Pi [cytosol] | several | - | MRP | -
transport of androsterone-glucuronide (cytosol to endoplasmic reticulum) | androsterone-glucuronide [cytosol] <=> androsterone-glucuronide [endoplasmic reticulum] | several | - | - | -
transport of androsterone-glucuronide (cytosol to extracellular) | androsterone-glucuronide [cytosol] + ATP [cytosol] + H2O [cytosol] => ADP [cytosol] + androsterone-glucuronide [extracellular] + H+ [cytosol] + Pi [cytosol] | several | - | MRP | -
transport of estradiol-17beta (cytosol to endoplasmic reticulum) | estradiol-17beta [cytosol] <=> estradiol-17beta [endoplasmic reticulum] | several | - | - | -
transport of 5alpha-dihydrotestosterone-sulfate (cytosol to extracellular) | 5alpha-dihydrotestosterone-sulfate [cytosol] <=> 5alpha-dihydrotestosterone-sulfate [extracellular] | several | - | - | -
transport of testosterone sulfate (cytosol to extracellular) | testosterone sulfate [cytosol] <=> testosterone sulfate [extracellular] | several | - | - | -
transport of etiocholan-3alpha-ol-17-one 3-glucuronide (cytosol to endoplasmic reticulum) | etiocholan-3alpha-ol-17-one 3-glucuronide [cytosol] <=> etiocholan-3alpha-ol-17-one 3-glucuronide [endoplasmic reticulum] | several | - | - | -
transport of etiocholan-3alpha-ol-17-one 3-glucuronide (cytosol to extracellular) | ATP [cytosol] + etiocholan-3alpha-ol-17-one 3-glucuronide [cytosol] + H2O [cytosol] => ADP [cytosol] + etiocholan-3alpha-ol-17-one 3-glucuronide [extracellular] + H+ [cytosol] + Pi [cytosol] | several | - | MRP | -
transport of estriol (cytosol to endoplasmic reticulum) | estriol [cytosol] <=> estriol [endoplasmic reticulum] | several | - | - | -
transport of 16-glucuronide-estriol (cytosol to endoplasmic reticulum) | 16-glucuronide-estriol [cytosol] <=> 16-glucuronide-estriol [endoplasmic reticulum] | several | - | - | -
transport of 16-glucuronide-estriol (cytosol to extracellular) | 16-glucuronide-estriol [cytosol] + ATP [cytosol] + H2O [cytosol] => 16-glucuronide-estriol [extracellular] + ADP [cytosol] + H+ [cytosol] + Pi [cytosol] | several | - | MRP | -
transport of 5-alpha-dihydrotestosterone (cytosol to endoplasmic reticulum) | 5-alpha-dihydrotestosterone [cytosol] <=> 5-alpha-dihydrotestosterone [endoplasmic reticulum] | several | - | - | -
transport of 5alpha-dihydrotestosterone-glucuronide (cytosol to endoplasmic reticulum) | 5alpha-dihydrotestosterone-glucuronide [cytosol] <=> 5alpha-dihydrotestosterone-glucuronide [endoplasmic reticulum] | several | - | - | -
transport of 5alpha-dihydrotestosterone-glucuronide (cytosol to extracellular) | 5alpha-dihydrotestosterone-glucuronide [cytosol] + ATP [cytosol] + H2O [cytosol] => 5alpha-dihydrotestosterone-glucuronide [extracellular] + ADP [cytosol] + H+ [cytosol] + Pi [cytosol] | several | - | MRP | -
transport of vitamin D2 (cytosol to extracellular) | vitamin D2 [cytosol] <=> vitamin D2 [extracellular] | several | - | - | -
transport of vitamin D2 (cytosol to mitochondria) | vitamin D2 [cytosol] <=> vitamin D2 [mitochondria] | several | - | - | -
transport of 25-hydroxyvitamin D2 (cytosol to extracellular) | 25-hydroxyvitamin D2 [cytosol] <=> 25-hydroxyvitamin D2 [extracellular] | several | - | - | -
transport of 25-hydroxyvitamin D2 (cytosol to mitochondria) | 25-hydroxyvitamin D2 [cytosol] <=> 25-hydroxyvitamin D2 [mitochondria] | several | - | - | -
transport of (24R)-24,25-dihydroxycalciol (cytosol to mitochondria) | (24R)-24,25-dihydroxycalciol [mitochondria] => (24R)-24,25-dihydroxycalciol [cytosol] | several | - | - | -
transport of (24R)-24,25-dihydroxycalciol (cytosol to extracellular) | (24R)-24,25-dihydroxycalciol [cytosol] => (24R)-24,25-dihydroxycalciol [extracellular] | several | - | - | -
transport of 24R,25-dihyoxyvitamin D2 (cytosol to mitochondria) | 24R,25-dihyoxyvitamin D2 [mitochondria] => 24R,25-dihyoxyvitamin D2 [cytosol] | several | - | - | -
transport of 24R,25-dihyoxyvitamin D2 (cytosol to extracellular) | 24R,25-dihyoxyvitamin D2 [cytosol] => 24R,25-dihyoxyvitamin D2 [extracellular] | several | - | - | -
transport of calcidiol (cytosol to mitochondria) | calcidiol [cytosol] <=> calcidiol [mitochondria] | several | - | - | -
transport of calcidiol (cytosol to extracellular) | calcidiol [cytosol] <=> calcidiol [extracellular] | several | - | - | -
transport of 1-piperideine-6-carboxylate (cytosol to peroxisome) | 1-piperideine-6-carboxylate [cytosol] <=> 1-piperideine-6-carboxylate [peroxisome] | several | - | CG7970 | 19352492
transport of [protein]-L-lysine (cytosol to extracellular) | [protein]-L-lysine [cytosol] <=> [protein]-L-lysine [extracellular] | several | - | - | -
transport of [protein]-L-lysine (cytosol to nucleus) | [protein]-L-lysine [cytosol] => [protein]-L-lysine [nucleus] | several | - | Apl or Arts | 36103578
transport of [protein]-N6,N6,N6-trimethyl-L-lysine (nucleus to endoplasmic reticulum) | [protein]-N6,N6,N6-trimethyl-L-lysine [nucleus] => [protein]-N6,N6,N6-trimethyl-L-lysine [endoplasmic reticulum] | several | - | - | -
transport of N6,N6,N6-trimethyl-L-lysine (cytosol to endoplasmic reticulum) | N6,N6,N6-trimethyl-L-lysine [endoplasmic reticulum] => N6,N6,N6-trimethyl-L-lysine [cytosol] | several | - | - | -
Transport of N6, N6, N6-Trimethyl-L-Lysine, Diffusion | N6,N6,N6-trimethyl-L-lysine [cytosol] <=> N6,N6,N6-trimethyl-L-lysine [extracellular] | several | - | - | -
transport of debrisoquin (cytosol to extracellular) | debrisoquin [cytosol] <=> debrisoquin [extracellular] | several | - | Orct | -
transport of 4-hydroxy-debrisoquine (cytosol to extracellular) | 4-hydroxy-debrisoquine [cytosol] <=> 4-hydroxy-debrisoquine [extracellular] | several | - | - | -
transport of 4-nitrocatechol (cytosol to extracellular) | 4-nitrocatechol [cytosol] <=> 4-nitrocatechol [extracellular] | several | - | - | -
transport of coumarin (cytosol to extracellular) | coumarin [cytosol] <=> coumarin [extracellular] | several | - | - | -
transport of umbelliferone (cytosol to extracellular) | umbelliferone [cytosol] <=> umbelliferone [extracellular] | several | - | - | -
transport of antipyrine (cytosol to extracellular) | antipyrine [cytosol] <=> antipyrine [extracellular] | several | - | - | -
transport of edaravone (cytosol to extracellular) | edaravone [cytosol] <=> edaravone [extracellular] | several | - | - | -
transport of omeprazole (cytosol to extracellular) | omeprazole [cytosol] <=> omeprazole [extracellular] | several | - | - | -
transport of 5-hydroxy-omeprazole (cytosol to extracellular) | 5-hydroxy-omeprazole [cytosol] <=> 5-hydroxy-omeprazole [extracellular] | several | - | - | -
transport of paclitaxel (cytosol to extracellular) | paclitaxel [cytosol] <=> paclitaxel [extracellular] | several | - | - | -
transport of 6-hydroxypaclitaxel (cytosol to extracellular) | 6-hydroxypaclitaxel [cytosol] <=> 6-hydroxypaclitaxel [extracellular] | several | - | - | -
transport of tolbutamide (cytosol to extracellular) | tolbutamide [cytosol] <=> tolbutamide [extracellular] | several | - | - | -
transport of 4-hydroxy-tolbutamide (cytosol to extracellular) | 4-hydroxy-tolbutamide [cytosol] <=> 4-hydroxy-tolbutamide [extracellular] | several | - | - | -
transport of nifedipine (cytosol to extracellular) | nifedipine [cytosol] <=> nifedipine [extracellular] | several | - | - | -
transport of hydroxy-nifedipine (cytosol to extracellular) | hydroxy-nifedipine [cytosol] <=> hydroxy-nifedipine [extracellular] | several | - | - | -
transport of ebastine (cytosol to extracellular) | ebastine [cytosol] <=> ebastine [extracellular] | several | - | - | -
transport of ebastine (cytosol to endoplasmic reticulum) | ebastine [cytosol] <=> ebastine [endoplasmic reticulum] | several | - | - | -
transport of hydroxylated-ebastine (cytosol to endoplasmic reticulum) | hydroxylated-ebastine [cytosol] <=> hydroxylated-ebastine [endoplasmic reticulum] | several | - | - | -
transport of hydroxylated-ebastine (cytosol to extracellular) | hydroxylated-ebastine [cytosol] <=> hydroxylated-ebastine [extracellular] | several | - | - | -
transport of (S)-3-sulfolactate (cytosol to mitochondria) | (S)-3-sulfolactate [mitochondria] => (S)-3-sulfolactate [cytosol] | several | - | - | -
transport of (S)-3-sulfolactate (cytosol to extracellular) | (S)-3-sulfolactate [cytosol] => (S)-3-sulfolactate [extracellular] | several | - | - | -
transport of deoxyribose (cytosol to extracellular) | deoxyribose [cytosol] <=> deoxyribose [extracellular] | several | - | - | -
transport of 2-methylcitrate (cytosol to extracellular) | 2-methylcitrate [cytosol] <=> 2-methylcitrate [extracellular] | several | - | - | -
transport of 3,4-dihydroxyphenylethyleneglycol (cytosol to extracellular) | 3,4-dihydroxyphenylethyleneglycol [cytosol] <=> 3,4-dihydroxyphenylethyleneglycol [extracellular] | several | - | - | -
transport of cGMP (cytosol to nucleus) | cGMP [cytosol] <=> cGMP [nucleus] | several | - | - | -
transport of cGMP (cytosol to Golgi apparatus) | cGMP [cytosol] <=> cGMP [Golgi apparatus] | several | - | - | -
transport of cAMP (cytosol to Golgi apparatus) | cAMP [cytosol] <=> cAMP [Golgi apparatus] | several | - | - | -
transport of L-3-amino-isobutanoate (cytosol to mitochondria) | L-3-amino-isobutanoate [mitochondria] => L-3-amino-isobutanoate [cytosol] | several | - | Gabat | -
transport of L-3-amino-isobutanoate (cytosol to extracellular) | L-3-amino-isobutanoate [cytosol] => L-3-amino-isobutanoate [extracellular] | several | - | - | -
3-Amino-Isobutyrate Transport, Sodium Symport | L-3-amino-isobutanoate [extracellular] + 2 Na+ [extracellular] <=> L-3-amino-isobutanoate [cytosol] + 2 Na+ [cytosol] | several | - | - | 21501141, 15058382, 18195088
3-Amino-Isobutyrate Transport, Proton Symport | H+ [extracellular] + L-3-amino-isobutanoate [extracellular] <=> H+ [cytosol] + L-3-amino-isobutanoate [cytosol] | several | - | - | 21501141, 15058382, 18195088
transport of norepinephrine sulfate (cytosol to extracellular) | norepinephrine sulfate [cytosol] => norepinephrine sulfate [extracellular] | several | - | - | -
transport of 4-nitrophenyl-sulfate (cytosol to extracellular) | 4-nitrophenyl-sulfate [cytosol] <=> 4-nitrophenyl-sulfate [extracellular] | several | - | - | -
transport of 4-pyridoxate (cytosol to extracellular) | 4-pyridoxate [cytosol] + ATP [cytosol] + H2O [cytosol] => 4-pyridoxate [extracellular] + ADP [cytosol] + H+ [cytosol] + Pi [cytosol] | several | - | - | -
transport of 5-alpha-dihydrotestosterone (cytosol to extracellular) | 5-alpha-dihydrotestosterone [cytosol] <=> 5-alpha-dihydrotestosterone [extracellular] | several | - | - | -
transport of pentaglutamyl-folate(DHF) (cytosol to lysosome) | pentaglutamyl-folate(DHF) [cytosol] => pentaglutamyl-folate(DHF) [lysosome] | several | - | - | -
transport of pentaglutamyl-folate(THF) (cytosol to mitochondria) | pentaglutamyl-folate(THF) [mitochondria] => pentaglutamyl-folate(THF) [cytosol] | several | - | - | -
transport of pentaglutamyl-folate(THF) (cytosol to lysosome) | pentaglutamyl-folate(THF) [cytosol] => pentaglutamyl-folate(THF) [lysosome] | several | - | - | -
transport of hexaglutamyl-folate(DHF) (cytosol to mitochondria) | hexaglutamyl-folate(DHF) [mitochondria] => hexaglutamyl-folate(DHF) [cytosol] | several | - | - | -
transport of hexaglutamyl-folate(DHF) (cytosol to lysosome) | hexaglutamyl-folate(DHF) [cytosol] => hexaglutamyl-folate(DHF) [lysosome] | several | - | - | -